1,6-anhydro-N-acetylmuramate degradation in Altericroceibacterium indicum

Class: Amino-sugar metabolism. Proteins placed by automatic annotation (unreviewed entries).

Member: anhydro-N-acetylmuramic acid kinase (EC 2.7.1.170). Genes: anmK (GRI39_11100, A0A845A881)
  1,6-anhydro-N-acetyl-beta-muramate + ATP + H2O = N-acetyl-D-muramate 6-phosphate + ADP + H(+) [RHEA:24952]
